Organism: Triticum dicoccoides
Source: MapMan bin assignment (PLAZA 5.0)

Glycerol-3-phosphate acyl transferase (5):
- LOC119284641 (glycerol-3-phosphate acyltransferase RAM2-like)
- TRIDC4AG039020
- TRIDC1AG020850
- LOC119291523 (glycerol-3-phosphate acyltransferase RAM2-like)
- TRIDC4BG010290

MapMan bin: External stimuli response > symbiont > lipid biosynthesis
Identifier: 26.10.3
Parent bin: External stimuli response > symbiont
Child terms with annotated genes: External stimuli response > symbiont > lipid biosynthesis > glycerol-3-phosphate acyl transferase (RAM2) (5)
